Folate Metabolism in Acetobacterium bakii DSM 8239
Subsystem of EMBL GEMs Acetobacterium bakii DSM 8239, a genome-scale metabolic model of Acetobacterium bakii DSM 8239. It holds 8 reactions and 5 genes.
The model file names no subsystems; reactions are grouped by the subsystem or pathway that their identifiers have in BiGG, VMH, KEGG or MetaCyc, so a group may be only a fragment of its pathway.

1. Formate-tetrahydrofolate ligase, EC 6.3.4.3
   ATP + Formate + 5,6,7,8-Tetrahydrofolate -> 10-Formyltetrahydrofolate + ADP + Phosphate  (cytosol)
   Genes: WP_050740528.1

2. Methenyltetrahydrofolate cyclohydrolase, EC 3.5.4.9
   H2O + 5,10-Methenyltetrahydrofolate <-> 10-Formyltetrahydrofolate + H+  (cytosol)
   Genes: WP_050740528.1 or WP_050741639.1 or WP_050741640.1

3. Glycolaldehyde dehydrogenase, EC 1.2.1.21
   Glycolaldehyde + H2O + NAD+ -> Glycolate + 2 H+ + NADH  (cytosol)

4. 2-amino-4-hydroxy-6-hydroxymethyldihydropteridine diphosphokinase
   ATP + 2 Amino 4 hydroxy 6 hydroxymethyl 7 8 dihydropteridine -> AMP + H+ + 2 Amino 4 hydroxy 6 hydroxymethyl 7 8 dihydropteridine diphosphate  (cytosol)
   Genes: WP_050739643.1

5. Dihydropteroate synthase, EC 2.5.1.15
   4-Aminobenzoate + 2 Amino 4 hydroxy 6 hydroxymethyl 7 8 dihydropteridine diphosphate -> Dihydropteroate + Diphosphate  (cytosol)

6. Methylenetetrahydrofolate dehydrogenase (NADP), EC 1.5.1.5
   5,10-Methylenetetrahydrofolate + NADP+ <-> 5,10-Methenyltetrahydrofolate + NADPH  (cytosol)
   Genes: WP_050741639.1

7. Methylenetetrahydrofolate dehydrogenase  NAD, EC 1.5.1.15
   5,10-Methylenetetrahydrofolate + NAD+ -> 5,10-Methenyltetrahydrofolate + NADH  (cytosol)

8. 5 10 methylenetetrahydrofolatereductase  NADPH, EC 1.5.1.20
   2 H+ + 5,10-Methylenetetrahydrofolate + NADPH -> 5-Methyltetrahydrofolate + NADP+  (cytosol)
   Genes: WP_050741637.1